Organism: Tripterygium wilfordii
Source: MapMan bin assignment (PLAZA 5.0)

Genes assigned to this bin (6):
TWI36G0259, TWI09G0085, TWI53G1592, TWI18G0402, TWI60G1507, TWI09G1041

MapMan bin: Solute transport > carrier-mediated transport > APC superfamily > metal cation transporter (NRAMP)
Identifier: 24.2.3.10
Parent bin: Solute transport > carrier-mediated transport > APC superfamily
